Oxidative phosphorylation in Antrodiella citrinella

Class: Energy metabolism. Proteins placed by automatic annotation (unreviewed entries).

Other members. Genes: EUX98_g435 (A0A4S4N3W4), EUX98_g3166 (A0A4V3XIY8)
